Organism: Rhodnius prolixus. Proteins placed by automatic annotation (unreviewed entries).

Sub-pathway: N-acetyl-alpha-D-glucosamine 1-phosphate from alpha-D-glucosamine 6-phosphate (route I)
Step 1 of 2: glucosamine-phosphate N-acetyltransferase (EC 2.3.1.4). Genes: R4G3J3, RPRC010926 (T1I3Q7)
  D-glucosamine 6-phosphate + acetyl-CoA = N-acetyl-D-glucosamine 6-phosphate + CoA + H(+) [RHEA:10292]

Sub-pathway: alpha-D-glucosamine 6-phosphate from D-fructose 6-phosphate
Step 1 of 1: glutamine--fructose-6-phosphate transaminase (isomerizing) (EC 2.6.1.16). Genes: RPRC002367 (T1HE95), RPRC013806 (T1IBY6)
  D-fructose 6-phosphate + L-glutamine = D-glucosamine 6-phosphate + L-glutamate [RHEA:13237]

Pathway: UDP-N-acetyl-alpha-D-glucosamine biosynthesis (nucleotide-sugar biosynthesis) in Rhodnius prolixus.
